L-leucine biosynthesis in Aurantiacibacter spongiae

Class: Amino-acid biosynthesis. Proteins placed by automatic annotation (unreviewed entries).

Sub-pathway: L-leucine from 3-methyl-2-oxobutanoate
Step 1 of 4: 2-isopropylmalate synthase (EC 2.3.3.13). Genes: leuA (EG799_01230, A0A3N5DFH8)
  3-methyl-2-oxobutanoate + acetyl-CoA + H2O = (2S)-2-isopropylmalate + CoA + H(+) [RHEA:21524]
Step 2 of 4: 3-isopropylmalate dehydratase (EC 4.2.1.33). Genes: leuD (EG799_11110, A0A3N5CUU0), leuC (EG799_11130, A0A3N5CX08)
  (2R,3S)-3-isopropylmalate = (2S)-2-isopropylmalate [RHEA:32287]
Step 3 of 4: 3-isopropylmalate dehydrogenase (EC 1.1.1.85). Genes: leuB (EG799_03225, A0A3N5CTM3)
  (2R,3S)-3-isopropylmalate + NAD(+) = 4-methyl-2-oxopentanoate + CO2 + NADH [RHEA:32271]
Step 4 of 4: branched-chain-amino-acid transaminase (EC 2.6.1.42). Genes: EG799_03260 (A0A3N5CQ70)
  L-isoleucine + 2-oxoglutarate = (S)-3-methyl-2-oxopentanoate + L-glutamate [RHEA:24801]
  L-valine + 2-oxoglutarate = 3-methyl-2-oxobutanoate + L-glutamate [RHEA:24813]
  L-leucine + 2-oxoglutarate = 4-methyl-2-oxopentanoate + L-glutamate [RHEA:18321]
